MapMan bin: Cytoskeleton organisation > microtubular network > microtubule Tubulin heterodimer formation > gamma-Tubulin Ring Complex (gamma-TuRC) > component GCP6
Species: Oryza alta
Database: MapMan bin assignment (PLAZA 5.0)
Identifier: 20.1.2.1.6
Parent bin: Cytoskeleton organisation > microtubular network > microtubule Tubulin heterodimer formation > gamma-Tubulin Ring Complex (gamma-TuRC)

Genes assigned to this bin (2):
- GWHGAZTO030948
- GWHGAZTO080618
